Lipid IV(A) biosynthesis in Stanieria cyanosphaera PCC 7437

Class: Glycolipid biosynthesis. Proteins placed by automatic annotation (unreviewed entries).

Sub-pathway: lipid IV(A) from (3R)-3-hydroxytetradecanoyl-[acyl-carrier-protein] and UDP-N-acetyl-alpha-D-glucosamine
Step 1 of 6: acyl-[acyl-carrier-protein]--UDP-N-acetylglucosamine O-acyltransferase (EC 2.3.1.129). Genes: lpxA (Sta7437_3738, K9XYX7)
  a (3R)-hydroxyacyl-[ACP] + UDP-N-acetyl-alpha-D-glucosamine = a UDP-3-O-[(3R)-3-hydroxyacyl]-N-acetyl-alpha-D-glucosamine + holo-[ACP] [RHEA:67812]
Step 2 of 6: UDP-3-O-acyl-N-acetylglucosamine deacetylase (EC 3.5.1.108). Genes: lpxC (Sta7437_3740, K9XYN0)
  a UDP-3-O-[(3R)-3-hydroxyacyl]-N-acetyl-alpha-D-glucosamine + H2O = a UDP-3-O-[(3R)-3-hydroxyacyl]-alpha-D-glucosamine + acetate [RHEA:67816]
